Organism: Dyadobacter flavalbus. Proteins placed by automatic annotation (unreviewed entries).

Sub-pathway: L-valine from pyruvate
Step 1 of 4: acetolactate synthase (EC 2.2.1.6). Genes: ilvB (FEM33_02360, A0A5M8R302), ilvN (FEM33_02355, A0A5M8R3K4)
  2 pyruvate + H(+) = (2S)-2-acetolactate + CO2 [RHEA:25249]
Step 3 of 4: dihydroxy-acid dehydratase (EC 4.2.1.9). Genes: ilvD (FEM33_02365, A0A5M8QYK7)
  (2R,3R)-2,3-dihydroxy-3-methylpentanoate = (S)-3-methyl-2-oxopentanoate + H2O [RHEA:27694]
  (2R)-2,3-dihydroxy-3-methylbutanoate = 3-methyl-2-oxobutanoate + H2O [RHEA:24809]
Step 4 of 4: branched-chain-amino-acid transaminase (EC 2.6.1.42). Genes: FEM33_04225 (A0A5M8QXU5)
  L-leucine + 2-oxoglutarate = 4-methyl-2-oxopentanoate + L-glutamate [RHEA:18321]
  L-valine + 2-oxoglutarate = 3-methyl-2-oxobutanoate + L-glutamate [RHEA:24813]
  L-isoleucine + 2-oxoglutarate = (S)-3-methyl-2-oxopentanoate + L-glutamate [RHEA:24801]

Not placed at a step:
Other members. Genes: ilvC (FEM33_02350, A0A5M8R5D6)

Pathway: L-valine biosynthesis (amino-acid biosynthesis) in Dyadobacter flavalbus.
